pentacyclic triterpene biosynthesis

Organism: Solanum lycopersicum
Source: TomatoCyc table of 20230103 (computationally predicted pathway/genome database)
The source copy stores no step order; order and directions below are inferred from shared metabolites.

Steps:
1. (3S)-2,3-epoxy-2,3-dihydrosqualene => isomultiflorenol (EC 5.4.99.36; RXN-12103)
   no enzyme is linked to this step in the database
2. (3S)-2,3-epoxy-2,3-dihydrosqualene => δ-amyrin (EC 5.4.99.55; RXN-12847)
   enzyme: δ-amyrin synthase, encoded by TTS2
3. (3S)-2,3-epoxy-2,3-dihydrosqualene => friedelin (EC 5.4.99.50; RXN-12101)
   no enzyme is linked to this step in the database
4. (3S)-2,3-epoxy-2,3-dihydrosqualene => glutinol (EC 5.4.99.49; RXN-12099)
   no enzyme is linked to this step in the database
5. (3S)-2,3-epoxy-2,3-dihydrosqualene => β-amyrin (EC 5.4.99.39; RXN-7570)
   enzyme: β-amyrin synthase, encoded by TTS2, TTS1, Solyc12g006505.2, Solyc12g006520.3, Solyc12g006530.2, Solyc12g035440.3, Solyc12g035450.2, Solyc12g035460.4
6. (3S)-2,3-epoxy-2,3-dihydrosqualene => taraxerol (EC 5.4.99.35; RXN-9916)
   no enzyme is linked to this step in the database
7. (3S)-2,3-epoxy-2,3-dihydrosqualene => germanicol (EC 5.4.99.34; RXN-9915)
   no enzyme is linked to this step in the database
8. (3S)-2,3-epoxy-2,3-dihydrosqualene <=> multiflorenol (EC 5.4.99; RXN-12102)
   no enzyme is linked to this step in the database
9. (3S)-2,3-epoxy-2,3-dihydrosqualene => α-amyrin (EC 5.4.99.40; RXN-8434)
   enzyme: α-amyrin synthase, encoded by TTS2, Solyc12g006520.3
10. (3S)-2,3-epoxy-2,3-dihydrosqualene => lupeol (EC 5.4.99.41; RXN-111)
   enzyme: lupeol synthase, encoded by Solyc07g042630.4

Genes (8): TTS2, lTTS1, OSC2, Solyc12g006520, Solyc12g035440, Solyc12g035450, Solyc12g035460, OSC1

Identifier: PWY-7251
Synonyms: pentacyclic triterpenoid biosynthesis
Pathway class: Metabolic Clusters; Triterpenoid Biosynthesis
Expected taxonomic range: Viridiplantae
